Phospholipid biosynthesis in Helicobacter pylori 26695

Genome GCF_000307795.1 (Campylobacterota); 7 of 8 orthologous groups present.

- PlsC, 1-acyl-sn-glycerol-3-phosphate acyltransferase (COG0204; EC 2.3.1.51): C694_RS06945 (WP_000841286.1, 240 aa)
  a 1-acyl-sn-glycero-3-phosphate + an acyl-CoA = a 1,2-diacyl-sn-glycero-3-phosphate + CoA
- CdsA, CDP-diglyceride synthetase (COG0575; EC 2.7.7.41): C694_RS01110 (WP_000656886.1, 266 aa)
  a 1,2-diacyl-sn-glycero-3-phosphate + CTP + H(+) = a CDP-1,2-diacyl-sn-glycerol + diphosphate
- Cls, Phosphatidylserine/phosphatidylglycerophosphate/cardiolipin synthase (COG1502; EC 2.7.8.8): C694_RS00980 (WP_000689051.1, 502 aa), C694_RS01650 (WP_000932524.1, 180 aa)
  a CDP-1,2-diacyl-sn-glycerol + L-serine = a 1,2-diacyl-sn-glycero-3-phospho-L-serine + CMP + H(+)
- Psd, Phosphatidylserine decarboxylase (COG0688; EC 4.1.1.65): C694_RS06995 (WP_000226149.1, 267 aa)
  a 1,2-diacyl-sn-glycero-3-phospho-L-serine + H(+) = a 1,2-diacyl-sn-glycero-3-phosphoethanolamine + CO2
- PgsA, Phosphatidylglycerophosphate synthase (COG0558; EC 2.7.8.5): C694_RS05235 (WP_001862813.1, 179 aa)
  a CDP-1,2-diacyl-sn-glycerol + sn-glycerol 3-phosphate = a 1,2-diacyl-sn-glycero-3-phospho-(1'-sn-glycero-3'-phosphate) + CMP + H(+)
- PgpA, Phosphatidylglycerophosphatase A (COG1267; EC 3.1.3.27): C694_RS03745 (WP_000357337.1, 158 aa)
  a 1,2-diacyl-sn-glycero-3-phospho-(1'-sn-glycero-3'-phosphate) + H2O = a 1,2-diacyl-sn-glycero-3-phospho-(1'-sn-glycerol) + phosphate
- PgpB, Membrane-associated phospholipid phosphatase (COG0671; EC 3.1.3.27): C694_RS04330 (WP_000230797.1, 227 aa)
  a 1,2-diacyl-sn-glycero-3-phospho-(1'-sn-glycero-3'-phosphate) + H2O = a 1,2-diacyl-sn-glycero-3-phospho-(1'-sn-glycerol) + phosphate
Not found in this genome: PlsB (COG2937)
